Phosphatidylserine biosynthesis in Edolisoma coerulescens

Class: Phospholipid metabolism. Proteins placed by automatic annotation (unreviewed entries).

Member: L-serine-phosphatidylethanolamine phosphatidyltransferase (EC 2.7.8.29). Genes: Ptdss1_0 (EDOCOE_R02198, A0A7K9MZ75)
  a 1,2-diacyl-sn-glycero-3-phosphoethanolamine + L-serine = a 1,2-diacyl-sn-glycero-3-phospho-L-serine + ethanolamine [RHEA:27606]
  1-hexadecanoyl-2-(4Z,7Z,10Z,13Z,16Z,19Z-docosahexaenoyl)-sn-glycero-3-phosphoethanolamine + L-serine = 1-hexadecanoyl-2-(4Z,7Z,10Z,13Z,16Z,19Z-docosahexaenoyl)-sn-glycero-3-phosphoserine + ethanolamine [RHEA:41488]
  1-octadecanoyl-2-(4Z,7Z,10Z,13Z,16Z,19Z-docosahexaenoyl)-sn-glycero-3-phosphoethanolamine + L-serine = 1-octadecanoyl-2-(4Z,7Z,10Z,13Z,16Z,19Z-docosahexaenoyl)-sn-glycero-3-phosphoserine + ethanolamine [RHEA:41492]
  1-(1Z-octadecenyl)-2-(5Z,8Z,11Z,14Z- eicosatetraenoyl)-sn-glycero-3-phosphoethanolamine + L-serine = 1-(1Z-octadecenyl)-2-(5Z,8Z,11Z,14Z-eicosatetraenoyl)-sn-glycero-3-phospho-L-serine + ethanolamine [RHEA:41604]
  1-octadecanoyl-2-(5Z,8Z,11Z,14Z)-eicosatetraenoyl-sn-glycero-3-phosphoethanolamine + L-serine = 1-octadecanoyl-2-(5Z,8Z,11Z,14Z)-eicosatetraenoyl-sn-glycero-3-phosphoserine + ethanolamine [RHEA:41500]
  1-octadecanoyl-2-(9Z-octadecenoyl)-sn-glycero-3-phosphoethanolamine + L-serine = 1-octadecanoyl-2-(9Z-octadecenoyl)-sn-glycero-3-phospho-L-serine + ethanolamine [RHEA:40795]
  1-(1Z-octadecenyl)-2-(9Z-octadecenoyl)-sn-glycero-3-phosphoethanolamine + L-serine = 1-(1Z-octadecenyl)-2-(9Z-octadecenoyl)-sn-glycero-3-phospho-L-serine + ethanolamine [RHEA:41600]
  1-(1Z-octadecenyl)-2-(4Z,7Z,10Z,13Z,16Z,19Z-docosahexaenoyl)-sn-glycero-3-phosphoethanolamine + L-serine = 1-(1Z-octadecenyl)-2-(4Z,7Z,10Z,13Z,16Z,19Z-docosahexaenoyl)-sn-glycero-3-phospho-L-serine + ethanolamine [RHEA:41496]
  1-hexadecanoyl-2-(9Z-octadecenoyl)-sn-glycero-3-phosphoethanolamine + L-serine = 1-hexadecanoyl-2-(9Z-octadecenoyl)-sn-glycero-3-phospho-L-serine + ethanolamine [RHEA:41484]
Member: L-serine-phosphatidylethanolamine phosphatidyltransferase (EC 2.7.8.29). Genes: Ptdss1_1 (EDOCOE_R09397, A0A7K9P0M7)
  a 1,2-diacyl-sn-glycero-3-phosphoethanolamine + L-serine = a 1,2-diacyl-sn-glycero-3-phospho-L-serine + ethanolamine [RHEA:27606]
  a 1,2-diacyl-sn-glycero-3-phosphocholine + L-serine = a 1,2-diacyl-sn-glycero-3-phospho-L-serine + choline [RHEA:45088]
